Complex: Predicted complex PUM2-RBM47-RBMS2
Organism: Homo sapiens
Complex Portal accession: CPX-17828

Components:
RBM47 (RNA-binding protein 47, UniProt A0AV96)
RBMS2 (RNA-binding motif, single-stranded-interacting protein 2, UniProt Q15434)
PUM2 (Pumilio homolog 2, UniProt Q8TB72)

hu.MAP: huMAP3_00039.1
Evidence: machine learning method evidence used in automatic assertion (ECO:0008004)